PpGpp biosynthesis in Kitasatospora cineracea

Class: Purine metabolism. Proteins placed by automatic annotation (unreviewed entries).

Sub-pathway: ppGpp from GTP
Step 1 of 2: GTP diphosphokinase (EC 2.7.6.5). Genes: EDD38_4211 (A0A3N4SH90)
  GTP + ATP = guanosine 3'-diphosphate 5'-triphosphate + AMP [RHEA:22088]
